One subsystem of EMBL GEMs Thalassospira profundimaris WP0211, a genome-scale metabolic model of Thalassospira profundimaris WP0211: 4 reactions and 8 genes.
The model file names no subsystems; reactions are grouped by the subsystem or pathway that their identifiers have in BiGG, VMH, KEGG or MetaCyc, so a group may be only a fragment of its pathway.

- Dihydroxyacetone phosphate => Methylglyoxal + Phosphate in the cytosol. Methylglyoxal synthase (EC 4.2.3.3), encoded by WP_008889735.1 or WP_008891496.1 (can also be spontaneous).
- H+ + Methylglyoxal + NADPH => Acetol + NADP+ in the cytosol. Aldose reductase (methylglyoxal) (EC 1.1.1.-), encoded by WP_008889579.1 or WP_008890887.1 or WP_040823082.1.
- Reduced glutathione + Methylglyoxal => (R)-S-Lactoylglutathione in the cytosol. Lactoylglutathione lyase (EC 4.4.1.5), encoded by WP_008891191.1.
- H2O + (R)-S-Lactoylglutathione => Reduced glutathione + H+ + D-Lactate in the cytosol. Hydroxyacylglutathione hydrolase (EC 3.1.2.6), encoded by WP_008890352.1 or WP_008891352.1.

Subsystem: Methylglyoxal Metabolism